Pathway: Phenylalanine metabolism - Syngnathus scovelli (Gulf pipefish)
KEGG pathway sscv00360
Organism: Syngnathus scovelli (Gulf pipefish) (Eukaryotes > Animals > Fishes > other Teleostei)
Derived from the reference map by orthology, which does not show that the pathway is active here.
Class: Metabolism > Amino acid metabolism

## Reactions
  Phenylpyruvate <=> L-Phenylalanine. L-Phenylalanine + 2-Oxoglutarate <=> Phenylpyruvate + L-Glutamate (R00694, EC 2.6.1.1, 2.6.1.5). Catalysed by tyrosine aminotransferase: tat (125971337); aspartate aminotransferase, cytoplasmic: 125969008, got1 (125978647); aspartate aminotransferase, mitochondrial: 125967603.
  Phenylpyruvate => 2-Hydroxyphenylacetate. Phenylpyruvate + Oxygen <=> 2-Hydroxyphenylacetate + CO2 (R01372, EC 1.13.11.27). Catalysed by 4-hydroxyphenylpyruvate dioxygenase: hpda (125982358), hpdb (125994347).
  Phenylacetaldehyde <=> Phenylacetic acid. Phenylacetaldehyde + NAD+ + H2O <=> Phenylacetic acid + NADH + H+ (R02536, EC 1.2.1.5). Catalysed by aldehyde dehydrogenase (NAD(P)+): aldh3b1 (125983993), aldh3b4 (125993518).
  Phenylacetaldehyde <=> Phenylacetic acid. Phenylacetaldehyde + NADP+ + H2O <=> Phenylacetic acid + NADPH + H+ (R02537, EC 1.2.1.5). Catalysed by aldehyde dehydrogenase (NAD(P)+): aldh3b1, aldh3b4.
  Phenylpyruvate <=> 2-Hydroxy-3-phenylpropenoate (R01378, EC 5.3.2.1). Catalysed by phenylpyruvate tautomerase: 125989097, mif (125989514).
  L-Phenylalanine => Phenylpyruvate. L-Phenylalanine + H2O + Oxygen <=> Phenylpyruvate + Ammonia + Hydrogen peroxide (R00689, EC 1.4.3.2). Catalysed by L-amino-acid oxidase: il4i1 (125972298).
  L-Phenylalanine => Phenethylamine. L-Phenylalanine <=> Phenethylamine + CO2 (R00699, EC 4.1.1.28). Catalysed by aromatic-L-amino-acid/L-tryptophan decarboxylase: ddc (125975188).
  Phenethylamine <=> Phenylacetaldehyde. Phenethylamine + Oxygen + H2O <=> Phenylacetaldehyde + Ammonia + Hydrogen peroxide (R02613, EC 1.4.3.21, 1.4.3.4). Catalysed by monoamine oxidase: maoa (125973597); primary-amine oxidase: aoc2 (125983240).
  L-Phenylalanine => L-Tyrosine. Tetrahydrobiopterin + L-Phenylalanine + Oxygen <=> Dihydrobiopterin + L-Tyrosine + H2O (R01795, EC 1.14.16.1). Catalysed by phenylalanine-4-hydroxylase: pah (125992297).

## Compounds on the reference map, across all species
Pyruvate; Acetyl-CoA; Succinate; L-Phenylalanine; L-Tyrosine; Acetaldehyde; Succinyl-CoA; Fumarate; Phenylpyruvate; trans-Cinnamate; Benzoyl-CoA; Phenylacetyl-CoA; 2-Hydroxy-2,4-pentadienoate; Phenylacetaldehyde; 4-Hydroxyphenylacetate; 3-(2-Hydroxyphenyl)propanoate; trans-2-Hydroxycinnamate; alpha-Oxo-benzeneacetic acid; 3-Oxoadipyl-CoA; D-Phenylalanine; 2-Phenylacetamide; 2-Hydroxy-3-phenylpropenoate; N-Acetyl-L-phenylalanine; 4-Hydroxy-2-oxopentanoate; 3-(2,3-Dihydroxyphenyl)propanoate; Phenylacetylglutamine; 2-Hydroxy-6-oxonona-2,4-diene-1,9-dioate; Phenethylamine; 3-Hydroxyphenylacetate; Phenylacetylglycine; Phenyllactate; Phenylpropanoate; 2-Hydroxyphenylacetate; Phenylethyl alcohol; 2,6-Dihydroxyphenylacetate; Phenylacetic acid; 3-(3-Hydroxyphenyl)propanoic acid; cis-3-(Carboxy-ethyl)-3,5-cyclo-hexadiene-1,2-diol; trans-3-Hydroxycinnamate; cis-3-(3-Carboxyethenyl)-3,5-cyclohexadiene-1,2-diol; trans-2,3-Dihydroxycinnamate; 2-Hydroxy-6-ketononatrienedioate; 5-Carboxy-2-pentenoyl-CoA; (3S)-3-Hydroxyadipyl-CoA; Phenylglyoxylyl-CoA; 3-Oxo-5,6-dehydrosuberyl-CoA; 3-Oxo-5,6-dehydrosuberyl-CoA semialdehyde; 2-Oxepin-2(3H)-ylideneacetyl-CoA; 2-(1,2-Epoxy-1,2-dihydrophenyl)acetyl-CoA

## Related pathways
  Glycolysis / Gluconeogenesis; Citrate cycle (TCA cycle); Tyrosine metabolism; Phenylalanine, tyrosine and tryptophan biosynthesis
